Carbohydrate-active enzymes of one genome, by CAZy family (locus or protein name [GenBank protein]).
Glycoside Hydrolases (GH) in 40 proteins; GlycosylTransferases (GT) in 48 proteins; Polysaccharide Lyases (PL) in 7 proteins; Carbohydrate Esterases (CE) in 13 proteins; Auxiliary Activitys (AA) in 1 proteins; Carbohydrate-Binding Modules (CBM) in 21 proteins

GH1 (2): S101359_00379 (BglA) [ARW05421.1]; S101359_03916 [ARW08894.1]
GH3 (1): S101359_00203 [ARW05250.1]
GH4 (4): S101359_03831 [ARW08809.1]; S101359_02705 (CelF) [ARW07710.1]; S101359_00865 (GlvA) [ARW05893.1]; S101359_00769 (MelA) [ARW05797.1]
GH13 (3): S101359_03082 [ARW08061.1]; S101359_00824 (MalZ) [ARW05852.1]; S101359_00320 (TreC) [ARW05362.1]
GH13+CBM26 (1): S101359_02152 (AmyA) [ARW07158.1]
GH16 (1): S101359_01855 (ExoK) [ARW06862.1]
GH18 (2): S101359_03387 [ARW08366.1]; S101359_02701 [ARW07706.1]
GH18+CBM5 (1): S101359_02702 [ARW07707.1]
GH23 (3): S101359_04105 (MepH) [ARW09079.1]; S101359_01218 [ARW06226.1]; S101359_02079 [ARW07085.1]
GH32 (3): S101359_03770 [ARW08748.1]; S101359_03420 (LevB) [ARW08399.1]; S101359_01863 (SacA) [ARW06870.1]
GH42 (1): S101359_00764 (LacZ) [ARW05792.1]
GH43 (2): S101359_03923 [ARW08901.1]; S101359_02811 [ARW07815.1]
GH46 (1): S101359_01896 [ARW06903.1]
GH51 (2): S101359_02777 (AbfA) [ARW07781.1]; S101359_02798 [ARW07802.1]
GH68 (1): S101359_03419 (SacB) [ARW08398.1]
GH73 (2): S101359_03535 [ARW08513.1]; S101359_03062 [ARW08042.1]
GH105 (2): S101359_02935 [ARW07939.1]; S101359_00755 (YteR) [ARW05783.1]
GH126 (1): S101359_00476 [ARW05518.1]
GH171 (1): S101359_00202 (NagZ) [ARW05249.1]
GHnc (1): S101359_00868 [ARW05896.1]
GT1 (4): S101359_01288 [ARW06295.1]; S101359_00597 [ARW05632.1]; S101359_03200 [ARW08179.1]; S101359_02105 [ARW07111.1]
GT2 (16): S101359_01355 [ARW06362.1]; S101359_03405 (EpsE) [ARW08384.1]; S101359_03402 (EpsH) [ARW08381.1]; S101359_00783 (TagF) [ARW05811.1]; S101359_03541 [ARW08519.1]; S101359_03515 (TuaG) [ARW08493.1]; S101359_03764 [ARW08742.1]; S101359_01413 (PimF) [ARW06420.1]; S101359_02145 [ARW07151.1]; S101359_03400 (WapR) [ARW08379.1]; S101359_00902 (Dpm1) [ARW05930.1]; S101359_03757 [ARW08735.1]; S101359_00252 (PglI) [ARW05294.1]; S101359_00789 [ARW05817.1]; S101359_01386 (WaaE) [ARW06393.1]; S101359_00479 (MgdA) [ARW05521.1]
GT4 (9): S101359_03017 [ARW08021.1]; S101359_03519 (TuaC) [ARW08497.1]; S101359_02506 [ARW07511.1]; S101359_03514 (TuaH) [ARW08492.1]; S101359_03014 [ARW08018.1]; S101359_02240 [ARW07246.1]; S101359_03531 (TagE) [ARW08509.1]; S101359_03404 (EpsF) [ARW08383.1]; S101359_03406 (EpsD) [ARW08385.1]
GT5 (1): S101359_03021 (GlgA) (fragment) [ARW08025.1]
GT8 (1): S101359_03814 (WaaJ) [ARW08792.1]
GT26 (1): S101359_03533 (TagA) [ARW08511.1]
GT28 (3): S101359_01408 (UgtP) [ARW06415.1]; S101359_02184 [ARW07190.1]; S101359_01604 (MurG) [ARW06611.1]
GT35 (1): S101359_03020 (GlgP) [ARW08024.1]
GT51 (4): S101359_01080 [ARW06088.1]; S101359_03730 [ARW08708.1]; S101359_03104 [ARW08083.1]; S101359_02226 (MrcA) [ARW07232.1]
GT119 (4): S101359_03781 [ARW08759.1]; S101359_01603 [ARW06610.1]; S101359_03622 [ARW08600.1]; S101359_01563 [ARW06570.1]
GT122 (1): S101359_03403 [ARW08382.1]
GTnc (3): S101359_00784 [ARW05812.1]; S101359_00782 [ARW05810.1]; S101359_03633 (PseG) (fragment) [ARW08611.1]
PL1 (2): S101359_00804 [ARW05832.1]; S101359_03910 [ARW08888.1]
PL3 (1): S101359_03460 (PelC) [ARW08438.1]
PL9 (1): S101359_02339 [ARW07345.1]
PL11 (2): S101359_00761 (fragment) [ARW05789.1]; S101359_00760 (YesW) [ARW05788.1]
PL26 (1): S101359_00765 [ARW05793.1]
CE4 (7): S101359_00544 [ARW05579.1]; S101359_00845 [ARW05873.1]; S101359_01277 [ARW06284.1]; S101359_01036 (DeaA) [ARW06044.1]; S101359_00185 (PdaA) [ARW05237.1]; S101359_01750 [ARW06757.1]; S101359_02586 [ARW07591.1]
CE7 (1): S101359_00354 [ARW05396.1]
CE9 (1): S101359_03466 [ARW08444.1]
CE12 (3): S101359_00763 (RgaE) [ARW05791.1]; S101359_03889 [ARW08867.1]; S101359_00757 [ARW05785.1]
CE14 (1): S101359_02241 [ARW07247.1]
AA10 (1): S101359_02153 [ARW07159.1]
CBM34+GH13 (1): S101359_02334 (NplT) [ARW07340.1]
CBM48+GH13 (1): S101359_03024 (GlgB) [ARW08028.1]
CBM50 (8): S101359_02297 [ARW07303.1]; S101359_01836 (fragment) [ARW06843.1]; S101359_01482 [ARW06489.1]; S101359_01347 [ARW06354.1]; S101359_02710 [ARW07715.1]; S101359_01333 [ARW06340.1]; S101359_02737 [ARW07742.1]; S101359_01308 [ARW06315.1]
CBM50+CBM50 (2): S101359_01008 (LytE) [ARW06016.1]; S101359_02087 [ARW07093.1]
CBM50+CBM50+CBM50+CBM50 (1): S101359_02104 (CwlS) [ARW07110.1]
CBM50+CBM50+CBM50+CBM50+CBM50 (1): S101359_01003 (LytF) [ARW06011.1]
CBM50+CBM50+GH18 (2): S101359_00596 [ARW05631.1]; S101359_00022 [ARW05096.1]
CBM63 (1): S101359_03000 [ARW08004.1]
CBM68+CBM48+GH13 (1): S101359_02919 [ARW07923.1]

Name of this entry: Bacillus atrophaeus SRCM101359.